4-hydroxybenzoate biosynthesis I (eukaryotes)

Organism: Zea mays Ki3
Source: MaizeGDB_E2P2_Ki3 E2P2 pathway table (computationally predicted pathway/genome database)

Steps:
1. L-tyrosine + 2-oxoglutarate <=> 3-(4-hydroxyphenyl)pyruvate + L-glutamate (EC 2.6.1.1, 2.6.1.57, 2.6.1.5, 2.6.1.27; TYROSINE-AMINOTRANSFERASE-RXN)
   enzyme: aspartate transaminase, encoded by Zm00029ab125900, Zm00029ab126480, Zm00029ab142230, Zm00029ab295560, Zm00029ab297110, Zm00029ab351710, Zm00029ab352000
2. 3-(4-hydroxyphenyl)pyruvate + NADH + H+ => (R+)-3-(4-hydroxyphenyl)lactate + NAD+ (EC 1.1.1.110; HYDROXYPHENYLPYRUVATE-REDUCTASE-RXN)
   no enzyme is linked to this step in the database
3. (E)-4-coumaroyl-CoA + (R+)-3-(4-hydroxyphenyl)lactate <=> 4-coumarate + (R)-3-(4-hydroxyphenyl)lactoyl-CoA (EC 2.8.3.17; RXN-19897)
   no enzyme is linked to this step in the database
4. 4-coumarate + H2O => 4-hydroxybenzaldehyde + acetate (EC 3.7.1; RXN-8871)
   no enzyme is linked to this step in the database
5. 4-hydroxybenzaldehyde + NAD+ + H2O => 4-hydroxybenzoate + NADH + 2 H+ (EC 1.2.1.64; HYDROXYBENZALDEHYDE-OXIDATION-NAD-RXN)
   no enzyme is linked to this step in the database

Genes (7): Zm00029ab125900, Zm00029ab126480, Zm00029ab142230, Zm00029ab295560, Zm00029ab297110, Zm00029ab351710, Zm00029ab352000

Identifier: PWY-5754
Synonyms: p-hydroxybenzoate biosynthesis I (eukaryotes)
Pathway class: 4-Hydroxybenzoate Biosynthesis
Linked pathways: 4-hydroxybenzoate -> ubiquinol-6 biosynthesis from 4-hydroxybenzoate (eukaryotic); chorismate -> chorismate biosynthesis I
Evidence in the reference record: computational
